MapMan bin: Coenzyme metabolism > iron-sulfur cluster assembly machinery > mitochondrial ISC system > assembly phase > scaffold protein (ISU)
Species: Setaria italica
Database: MapMan bin assignment (PLAZA 5.0)
Identifier: 7.11.2.1.2
Parent bin: Coenzyme metabolism > iron-sulfur cluster assembly machinery > mitochondrial ISC system > assembly phase

Genes assigned to this bin (2):
- Seita.3G142400
- Seita.5G253800
